Cell wall organisation > cutin and suberin > biosynthesis regulation > regulatory protein (CFL)
Medicago truncatula, MapMan bin assignment (PLAZA 5.0)

Identifier: 21.9.3.2
Parent bin: Cell wall organisation > cutin and suberin > biosynthesis regulation

Genes assigned to this bin (1):
- Medtr7g005500
